L-arabinan degradation in Parastagonospora nodorum SN15

Class: Glycan metabolism. Proteins placed by automatic annotation (unreviewed entries).

Other members. Genes: JI435_054610 (A0A7U2EZM2), JI435_060430 (A0A7U2I9K8), JI435_060670 (A0A7U2I9L9), JI435_154490 (A0A7U2NP73), JI435_130840 (A0A7U2NRA4)
